A KEGG organism pathway
Organism: Aquimarina muelleri (Prokaryotes > Bacteria > Bacteroidota > Aquimarina)
The steps and any description are KEGG's general ones. This genome's genes are matched to them by orthology.
Only part of this genome's gene assignments is listed here.

[Reactions]
Sulfate <=> Adenylyl sulfate. ATP + Sulfate <=> Diphosphate + Adenylyl sulfate (R00529, EC 2.7.7.4). Catalysed by sulfate adenylyltransferase subunit 2: cysD (ACSTS3_13220).
3'-Phosphoadenylyl sulfate => Sulfite. Thioredoxin + 3'-Phosphoadenylyl sulfate <=> Thioredoxin disulfide + Sulfite + Adenosine 3',5'-bisphosphate (R02021, EC 1.8.4.8). Catalysed by phosphoadenosine phosphosulfate reductase: ACSTS3_13225.
L-Serine => O-Acetyl-L-serine. L-Serine + Acetyl-CoA <=> O-Acetyl-L-serine + CoA (R00586, EC 2.3.1.30). Catalysed by serine O-acetyltransferase: epsC (ACSTS3_06895), epsC (ACSTS3_09830).
Dimethyl sulfoxide => Dimethyl sulfide. Dimethyl sulfide + Menaquinone + H2O <=> Dimethyl sulfoxide + Menaquinol (R09501, EC 1.8.5.3). Catalysed by dimethyl sulfoxide reductase iron-sulfur subunit: ACSTS3_20090.

The pathway described above: Sulfur metabolism - Aquimarina muelleri
KEGG pathway amue00920
Class: Metabolism > Energy metabolism
